Organism: Sphaerisporangium rubeum. Proteins placed by automatic annotation (unreviewed entries).

Sub-pathway: L-leucine from 3-methyl-2-oxobutanoate
Step 1 of 4: 2-isopropylmalate synthase (EC 2.3.3.13). Genes: leuA (BJ992_003505, A0A7X0IF39), leuA (BJ992_004302, A0A7X0IGR8), leuA (BJ992_004454, A0A7X0M7P9)
  3-methyl-2-oxobutanoate + acetyl-CoA + H2O = (2S)-2-isopropylmalate + CoA + H(+) [RHEA:21524]
Step 2 of 4: 3-isopropylmalate dehydratase (EC 4.2.1.33). Genes: leuC (BJ992_005349, A0A7X0IKY0), leuD (BJ992_005348, A0A7X0ILH5), BJ992_004304 (A0A7X0M7J7), leuD (BJ992_004303, A0A7X0M807)
  (2R,3S)-3-isopropylmalate = (2S)-2-isopropylmalate [RHEA:32287]
Step 4 of 4: branched-chain-amino-acid transaminase (EC 2.6.1.42). Genes: BJ992_004300 (A0A7X0IGM0), ilvE (BJ992_005223, A0A7X0IIG6)
  L-isoleucine + 2-oxoglutarate = (S)-3-methyl-2-oxopentanoate + L-glutamate [RHEA:24801]
  L-leucine + 2-oxoglutarate = 4-methyl-2-oxopentanoate + L-glutamate [RHEA:18321]
  L-valine + 2-oxoglutarate = 3-methyl-2-oxobutanoate + L-glutamate [RHEA:24813]
Step 4 of 4: branched-chain-amino-acid transaminase (EC 2.6.1.42). Genes: BJ992_005384 (A0A7X0M8J6)
  L-valine + 2-oxoglutarate = 3-methyl-2-oxobutanoate + L-glutamate [RHEA:24813]
  L-isoleucine + 2-oxoglutarate = (S)-3-methyl-2-oxopentanoate + L-glutamate [RHEA:24801]
  L-leucine + 2-oxoglutarate = 4-methyl-2-oxopentanoate + L-glutamate [RHEA:18321]

Pathway: L-leucine biosynthesis (amino-acid biosynthesis) in Sphaerisporangium rubeum.
